Organism: Anaerospora hongkongensis. Proteins placed by automatic annotation (unreviewed entries).

Sub-pathway: ppGpp from GTP
Step 1 of 2: GTP diphosphokinase (EC 2.7.6.5). Genes: EV210_11072 (A0A4R1PXI3)
  GTP + ATP = guanosine 3'-diphosphate 5'-triphosphate + AMP [RHEA:22088]

Pathway: ppGpp biosynthesis (purine metabolism) in Anaerospora hongkongensis.
